Protein translocation > nucleus > nucleocytoplasmic transport > cargo receptor activities
Daucus carota, MapMan bin assignment (PLAZA 5.0)

Identifier: 23.5.1.2
Parent bin: Protein translocation > nucleus > nucleocytoplasmic transport
Child terms with annotated genes: Protein translocation > nucleus > nucleocytoplasmic transport > cargo receptor activities > import karyopherin (IMPA) (8); Protein translocation > nucleus > nucleocytoplasmic transport > cargo receptor activities > export karyopherin (XPO2) (1); Protein translocation > nucleus > nucleocytoplasmic transport > cargo receptor activities > export karyopherin (XPO3/XPOT) (1); Protein translocation > nucleus > nucleocytoplasmic transport > cargo receptor activities > transport karyopherin (XPO4) (1); Protein translocation > nucleus > nucleocytoplasmic transport > cargo receptor activities > transport karyopherin (XPO5) (1); Protein translocation > nucleus > nucleocytoplasmic transport > cargo receptor activities > export karyopherin (XPO7) (2); Protein translocation > nucleus > nucleocytoplasmic transport > cargo receptor activities > transport karyopherin (TNPO3) (2); Protein translocation > nucleus > nucleocytoplasmic transport > cargo receptor activities > transport karyopherin (PLANTKAP) (1); Protein translocation > nucleus > nucleocytoplasmic transport > cargo receptor activities > import karyopherin (IMB1) (6); Protein translocation > nucleus > nucleocytoplasmic transport > cargo receptor activities > import karyopherin (IMB2) (3); Protein translocation > nucleus > nucleocytoplasmic transport > cargo receptor activities > import karyopherin (IMB3) (2); Protein translocation > nucleus > nucleocytoplasmic transport > cargo receptor activities > import karyopherin (IMB4) (1); Protein translocation > nucleus > nucleocytoplasmic transport > cargo receptor activities > import karyopherin (IMB5) (1); Protein translocation > nucleus > nucleocytoplasmic transport > cargo receptor activities > import karyopherin (KA120) (2); Protein translocation > nucleus > nucleocytoplasmic transport > cargo receptor activities > import karyopherin (SAD2/EMA1) (3); Protein translocation > nucleus > nucleocytoplasmic transport > cargo receptor activities > export karyopherin (XPO1) (2)

Protein translocation > nucleus > nucleocytoplasmic transport > cargo receptor activities > import karyopherin (IMPA) (8):
DCAR_002868, DCAR_004995, DCAR_005776, DCAR_009283, DCAR_012360, DCAR_023329, DCAR_028848, DCAR_029367

Protein translocation > nucleus > nucleocytoplasmic transport > cargo receptor activities > export karyopherin (XPO2) (1):
- DCAR_008665

Protein translocation > nucleus > nucleocytoplasmic transport > cargo receptor activities > export karyopherin (XPO3/XPOT) (1):
- DCAR_026415

Protein translocation > nucleus > nucleocytoplasmic transport > cargo receptor activities > transport karyopherin (XPO4) (1):
- DCAR_000979

Protein translocation > nucleus > nucleocytoplasmic transport > cargo receptor activities > transport karyopherin (XPO5) (1):
DCAR_022275

Protein translocation > nucleus > nucleocytoplasmic transport > cargo receptor activities > export karyopherin (XPO7) (2):
DCAR_013522 DCAR_022673

Protein translocation > nucleus > nucleocytoplasmic transport > cargo receptor activities > transport karyopherin (TNPO3) (2):
DCAR_000957, DCAR_031273

Protein translocation > nucleus > nucleocytoplasmic transport > cargo receptor activities > transport karyopherin (PLANTKAP) (1):
- DCAR_002539

Protein translocation > nucleus > nucleocytoplasmic transport > cargo receptor activities > import karyopherin (IMB1) (6):
- DCAR_000250
- DCAR_008144
- DCAR_008147
- DCAR_010590
- DCAR_014549
- DCAR_024006

Protein translocation > nucleus > nucleocytoplasmic transport > cargo receptor activities > import karyopherin (IMB2) (3):
- DCAR_001344
- DCAR_001345
- DCAR_022960

Protein translocation > nucleus > nucleocytoplasmic transport > cargo receptor activities > import karyopherin (IMB3) (2):
DCAR_001982, DCAR_009683

Protein translocation > nucleus > nucleocytoplasmic transport > cargo receptor activities > import karyopherin (IMB4) (1):
- DCAR_001823

Protein translocation > nucleus > nucleocytoplasmic transport > cargo receptor activities > import karyopherin (IMB5) (1):
DCAR_023709

Protein translocation > nucleus > nucleocytoplasmic transport > cargo receptor activities > import karyopherin (KA120) (2):
DCAR_015390, DCAR_018683

Protein translocation > nucleus > nucleocytoplasmic transport > cargo receptor activities > import karyopherin (SAD2/EMA1) (3):
DCAR_002652 DCAR_026823 DCAR_030308

Protein translocation > nucleus > nucleocytoplasmic transport > cargo receptor activities > export karyopherin (XPO1) (2):
DCAR_010545, DCAR_020404
